Ether lipid metabolism - Citrus x clementina (clementine)
KEGG pathway cic00565
Organism: Citrus x clementina (clementine) (Eukaryotes > Plants > Eudicots > Rue family)
Derived from the reference map by orthology, which does not show that the pathway is active here.
Class: Metabolism > Lipid metabolism

Reactions
  O-1-Alk-1-enyl-2-acyl-sn-glycero-3-phosphoethanolamine => 1-(1-Alkenyl)-sn-glycero-3-phosphoethanolamine. O-1-Alk-1-enyl-2-acyl-sn-glycero-3-phosphoethanolamine + H2O <=> 1-(1-Alkenyl)-sn-glycero-3-phosphoethanolamine + Carboxylate (R07379, EC 3.1.1.4). Catalysed by secretory phospholipase A2: CICLE_v10022647mg; TAG lipase / steryl ester hydrolase / phospholipase A2 / LPA acyltransferase: CICLE_v10004304mg.
  O-1-Alk-1-enyl-2-acyl-sn-glycero-3-phosphoethanolamine => 1-Alkenyl-2-acylglycerol. O-1-Alk-1-enyl-2-acyl-sn-glycero-3-phosphoethanolamine + H2O <=> 1-Alkenyl-2-acylglycerol + Ethanolamine phosphate (R07381, EC 3.1.4.3). Catalysed by phospholipase C: CICLE_v10031232mg, CICLE_v10028112mg, CICLE_v10014860mg, CICLE_v10031241mg, CICLE_v10031213mg.
  O-1-Alk-1-enyl-2-acyl-sn-glycero-3-phosphoethanolamine <=> 1-Alkenyl-2-acylglycerol. O-1-Alk-1-enyl-2-acyl-sn-glycero-3-phosphoethanolamine + CMP <=> 1-Alkenyl-2-acylglycerol + CDP-ethanolamine (R07384, EC 2.7.8.1). Catalysed by ethanolaminephosphotransferase: CICLE_v10031785mg.
  O-1-Alk-1-enyl-2-acyl-sn-glycero-3-phosphoethanolamine => 2-Acyl-1-(1-alkenyl)-sn-glycero-3-phosphate. O-1-Alk-1-enyl-2-acyl-sn-glycero-3-phosphoethanolamine + H2O <=> 2-Acyl-1-(1-alkenyl)-sn-glycero-3-phosphate + Ethanolamine (R07385, EC 3.1.4.4). Catalysed by phospholipase D1/2: CICLE_v10003162mg, CICLE_v10018583mg, CICLE_v10004210mg, CICLE_v10024917mg, CICLE_v10000089mg, CICLE_v10010712mg, CICLE_v10018726mg, CICLE_v10000269mg, CICLE_v10024940mg, CICLE_v10024876mg; phospholipase D3/4: CICLE_v10008002mg.
  1-Organyl-2-lyso-sn-glycero-3-phosphocholine => 2-Acetyl-1-alkyl-sn-glycero-3-phosphocholine. Acetyl-CoA + 1-Organyl-2-lyso-sn-glycero-3-phosphocholine <=> CoA + 2-Acetyl-1-alkyl-sn-glycero-3-phosphocholine (R03437, EC 2.3.1.67). Catalysed by lysophosphatidylcholine acyltransferase / lyso-PAF acetyltransferase: CICLE_v10001396mg, CICLE_v10019439mg; lysophospholipid acyltransferase: CICLE_v10020062mg.
  1-Organyl-2-lyso-sn-glycero-3-phosphocholine => 1-Radyl-2-acyl-sn-glycero-3-phosphocholine. Acyl-CoA + 1-Organyl-2-lyso-sn-glycero-3-phosphocholine <=> CoA + 1-Radyl-2-acyl-sn-glycero-3-phosphocholine (R03438, EC 2.3.1.23). Catalysed by lysophosphatidylcholine acyltransferase / lyso-PAF acetyltransferase: CICLE_v10001396mg, CICLE_v10019439mg.
  1-Radyl-2-acyl-sn-glycero-3-phosphocholine => 1-Organyl-2-lyso-sn-glycero-3-phosphocholine. 1-Radyl-2-acyl-sn-glycero-3-phosphocholine + H2O <=> 1-Organyl-2-lyso-sn-glycero-3-phosphocholine + Carboxylate (R07387, EC 3.1.1.4). Catalysed by secretory phospholipase A2: CICLE_v10022647mg; TAG lipase / steryl ester hydrolase / phospholipase A2 / LPA acyltransferase: CICLE_v10004304mg.
  1-Alkyl-2-acylglycerol => 1-Alkyl-2-acylglycerophosphoethanolamine. CDP-ethanolamine + 1-Alkyl-2-acylglycerol <=> CMP + 1-Alkyl-2-acylglycerophosphoethanolamine (R06364, EC 2.7.8.1). Catalysed by ethanolaminephosphotransferase: CICLE_v10031785mg.
